Clusters of the STRING functional association network
Organism: Bos taurus

Histone-lysine N-methyltransferase activity, and HDMs demethylate histones: ASH2L, KDM4A, KMT2B, WDR82, SETD7, PSIP1, DPY30, KDM3B, HCFC1, PHF2, SMYD2, PHF8, KDM3A, PHF23, KDM5C, KDM4B, RBBP5, SETD1B, BCDIN3D, KMT2A, SETD3, SETMAR, KMT2C, KDM5B, CXXC1, LOC534913, KDM7A, NSD1, PAGR1, H3F3C, LOC100297725, PAXIP1, KMT5A, KDM6A, KDM6B, WDR5, HCFC2, WDR5B, ARID5B, MEN1, KMT2D, SETD1A, SETD2, PRMT8, KMT5B, NCOA6
Mixed, incl. MLL3/4 complex, and Set1C/COMPASS complex: ASH2L, KDM4A, KMT2B, WDR82, PSIP1, DPY30, KDM3B, HCFC1, PHF2, KDM3A, KDM5C, KDM4B, RBBP5, SETD1B, KMT2A, KMT2C, KDM5B, CXXC1, KDM7A, PAGR1, H3F3C, LOC100297725, PAXIP1, KDM6A, KDM6B, WDR5, HCFC2, WDR5B, ARID5B, MEN1, KMT2D, SETD1A, SETD2, NCOA6
Set1C/COMPASS complex, and FY-rich domain, C-terminal region: ASH2L, KMT2B, WDR82, PSIP1, DPY30, HCFC1, RBBP5, SETD1B, KMT2A, KMT2C, CXXC1, PAGR1, PAXIP1, KDM6A, WDR5, HCFC2, WDR5B, MEN1, KMT2D, SETD1A, NCOA6
Set1C/COMPASS complex: ASH2L, WDR82, DPY30, HCFC1, RBBP5, SETD1B, KMT2A, CXXC1, WDR5, HCFC2, WDR5B, KMT2D, SETD1A
Set1C/COMPASS complex: ASH2L, WDR82, DPY30, RBBP5, SETD1B, CXXC1, WDR5
MLL3/4 complex: KMT2C, PAGR1, PAXIP1, KDM6A, NCOA6
HDMs demethylate histones, and Histone H3-K36 trimethylation: KDM4A, KDM3B, KDM3A, KDM5C, KDM4B, KDM5B, KDM7A, H3F3C, LOC100297725, KDM6B, SETD2
Histone H3-K9 demethylation: KDM4A, KDM3B, KDM3A, KDM4B, KDM7A
Mixed, incl. Histone methyltransferase activity (H3-K36 specific), and Histone methyltransferase activity (H4-K20 specific): SETD7, SMYD2, PHF8, PHF23, BCDIN3D, SETD3, SETMAR, LOC534913, NSD1, KMT5A, PRMT8, KMT5B
Mixed, incl. Histone methyltransferase activity (H4-K20 specific), and RNA methyltransferase Bin3-like: SETD7, PHF8, BCDIN3D, KMT5A, PRMT8, KMT5B
Cyclophilin-type peptidyl-prolyl cis-trans isomerase, and Protein import into mitochondrial intermembrane space: AIFM1, PPIA, F1MNW5_BOVIN, LOC613401, HIST1H2AA
Mixed, incl. Domain in histone families 1 and 5, and Nucleosome assembly protein (NAP): LOC112445457, ENSBTAP00000058935, LOC112445465, ENSBTAP00000064457, ENSBTAP00000067975, LOC112445448-2
Mixed, incl. Ribosomal protein S30, and 40S ribosomal protein S1/3, eukaryotes: RPS23, RPS19-2, RPS3A-2, RPS16, ENSBTAP00000061435
RNA polymerase transcription factor SL1 complex: TAF1D, TAF1A, UBTF, TAF1B, TAF1C
H4 histone acetyltransferase complex, and INO80-type complex: MSL2, MORF4L2, EPC1, INO80B, YEATS4, ASH1L, KAT6A, INO80E, PHF20, DMAP1, TRRAP, TFPT, BRPF1, CFAP221, TMEM177, ING5, KAT8, INO80C, LOC100297513, ACTR6, ING3, ING4, VPS72, EPC2, KAT7, EP400, YY1, MSL3, G5E5V9_BOVIN, MSL1, MRGBP, KANSL2, MEAF6, KANSL1L, CFAP221-2, BRD1, ACTR5, G3N326_BOVIN, MCRS1, MORF4L1, ENSBTAP00000057986, SAMD13, ZNHIT1, KAT6B, ENSBTAP00000061107, JADE1, NFRKB, ENSBTAP00000061784, BRD8, ACTL6B, INO80D, ENSBTAP00000065332, KANSL1, ACTR8, INO80, BRPF3, CFDP1, KANSL3, ENSBTAP00000074255
H4 histone acetyltransferase complex, and H3 histone acetyltransferase complex: MSL2, MORF4L2, EPC1, YEATS4, ASH1L, KAT6A, PHF20, DMAP1, TRRAP, BRPF1, CFAP221, TMEM177, ING5, KAT8, LOC100297513, ACTR6, ING3, ING4, VPS72, EPC2, KAT7, EP400, MSL3, G5E5V9_BOVIN, MSL1, MRGBP, KANSL2, MEAF6, KANSL1L, CFAP221-2, BRD1, G3N326_BOVIN, MCRS1, MORF4L1, ENSBTAP00000057986, SAMD13, ZNHIT1, KAT6B, ENSBTAP00000061107, JADE1, ENSBTAP00000061784, BRD8, ACTL6B, ENSBTAP00000065332, KANSL1, BRPF3, CFDP1, KANSL3, ENSBTAP00000074255
H4 histone acetyltransferase complex, and H3 histone acetyltransferase complex: MSL2, MORF4L2, EPC1, YEATS4, ASH1L, KAT6A, PHF20, DMAP1, TRRAP, BRPF1, ING5, KAT8, ING3, ING4, VPS72, EPC2, KAT7, EP400, MSL3, G5E5V9_BOVIN, MSL1, MRGBP, KANSL2, MEAF6, KANSL1L, BRD1, MCRS1, MORF4L1, KAT6B, JADE1, BRD8, ACTL6B, ENSBTAP00000065332, KANSL1, BRPF3, KANSL3
H4 histone acetyltransferase complex: MSL2, MORF4L2, EPC1, YEATS4, PHF20, DMAP1, TRRAP, KAT8, ING3, VPS72, EPC2, EP400, MSL3, MSL1, MRGBP, KANSL2, KANSL1L, MCRS1, MORF4L1, BRD8, ACTL6B, ENSBTAP00000065332, KANSL1, KANSL3
NuA4 histone acetyltransferase complex: MSL2, MORF4L2, EPC1, YEATS4, DMAP1, TRRAP, KAT8, ING3, VPS72, EPC2, EP400, MSL3, MSL1, MRGBP, MORF4L1, BRD8, ACTL6B, ENSBTAP00000065332
Histone H2A acetylation: YEATS4, DMAP1, TRRAP, ING3, VPS72, EPC2, EP400, MRGBP, MORF4L1, BRD8
NuA4 histone acetyltransferase complex: YEATS4, DMAP1, TRRAP, VPS72, EP400
MSL complex: MSL2, KAT8, MSL3, MSL1, ENSBTAP00000065332
NSL complex: PHF20, KANSL2, MCRS1, KANSL1, KANSL3
MOZ/MORF histone acetyltransferase complex: KAT6A, BRPF1, ING5, MEAF6, KAT6B, BRPF3
Mixed, incl. Swr1 complex, and Coiled-coil domain-containing protein 170-like: TMEM177, LOC100297513, ACTR6, G3N326_BOVIN, ENSBTAP00000057986, ZNHIT1, ENSBTAP00000061107, ENSBTAP00000061784, CFDP1, ENSBTAP00000074255
Swr1 complex: ACTR6, G3N326_BOVIN, ZNHIT1, ENSBTAP00000061784, CFDP1
Ino80 complex: INO80B, INO80E, TFPT, INO80C, YY1, ACTR5, NFRKB, INO80D, ACTR8, INO80
Mixed, incl. S27a-like superfamily, and 40S ribosomal protein S1/3, eukaryotes: RPS3A, RPS4X, RPS15A, RPS25, RPS13, RPS27A-2
Ino80 complex: INO80C, ACTR5, NFRKB, ACTR8, INO80
Histone deacetylase complex, and ARID4A/B, PWWP domain: SINHCAF, RCOR1, SAP30L, GATAD2B, RCOR2, HMG20B, KDM1A, PHF21A, SIN3A, EMSY, MTA2, CHD4, SAP30, PHF12, F1MZY1_BOVIN, BRMS1, BRMS1L, ARID4A, HMG20A, CDK2AP1, ZNF219, SIN3B, MBD2, ING2, SUDS3, ING1, HDAC2, KDM5A, PHF21B, GATAD2A, MTA3, CHD3, ENSBTAP00000065407, ZNF217, CHD5, GSE1, GATAD1, MTA1, HDAC1, MBD3, LOC533921, ARID4B, ENSBTAP00000071955
NuRD complex, and Sin3-type complex: SINHCAF, SAP30L, GATAD2B, SIN3A, EMSY, MTA2, CHD4, SAP30, PHF12, F1MZY1_BOVIN, BRMS1, BRMS1L, ARID4A, CDK2AP1, ZNF219, SIN3B, MBD2, ING2, SUDS3, ING1, HDAC2, KDM5A, GATAD2A, MTA3, CHD3, ENSBTAP00000065407, CHD5, GATAD1, MTA1, HDAC1, MBD3, ARID4B
Sin3-type complex, and ARID4A/B, PWWP domain: SINHCAF, SAP30L, SIN3A, SAP30, PHF12, F1MZY1_BOVIN, BRMS1, BRMS1L, ARID4A, SIN3B, ING2, SUDS3, ING1, HDAC2, HDAC1, ARID4B
Sin3-type complex, and ARID4A/B, PWWP domain: SAP30L, SIN3A, SAP30, PHF12, BRMS1, ARID4A, SIN3B, SUDS3, HDAC2, HDAC1, ARID4B
Transcriptional Regulation by MECP2, and Sds3-like: SIN3A, SAP30, SUDS3, HDAC2, HDAC1
NuRD complex: GATAD2B, MTA2, CHD4, CDK2AP1, MBD2, GATAD2A, MTA3, CHD3, CHD5, MTA1, MBD3
NuRD complex: GATAD2B, MTA2, CHD4, GATAD2A, CHD3, MTA1
Mixed, incl. ELM2 domain, and Telomeric repeat-containing RNA binding: RCOR1, RCOR2, HMG20B, KDM1A, PHF21A, HMG20A, PHF21B, ZNF217, GSE1, LOC533921, ENSBTAP00000071955
Mixed, incl. Telomeric repeat-containing RNA binding, and Positive regulation of megakaryocyte differentiation: RCOR1, HMG20B, KDM1A, PHF21A, ZNF217
SWI/SNF complex, and DPF1-3, N-terminal domain: SMARCD1, PHF10, BICRA, BCL7A, FSD1, MARK1, SS18L1, SMARCE1, BCL7B, SMARCD2, ACTL6A, SMARCC1, BRD9, DPF1, BICRAL, SMARCA2, PBRM1, SMARCA4, ENSBTAP00000060063, ARID1B, SMARCC2, ARID1A, ENSBTAP00000063743, ENSBTAP00000064469, ENSBTAP00000064807, ARID2, DPF3, SMARCD3, SMARCB1, BCL7C, ENSBTAP00000069326, DPF2, SS18, BRD7, LOC101905014
SWI/SNF complex, and DPF1-3, N-terminal domain: SMARCD1, PHF10, BICRA, SS18L1, SMARCE1, BCL7B, SMARCD2, ACTL6A, SMARCC1, BRD9, DPF1, BICRAL, SMARCA2, PBRM1, SMARCA4, ARID1B, SMARCC2, ARID1A, ENSBTAP00000063743, ENSBTAP00000064469, ENSBTAP00000064807, ARID2, DPF3, SMARCD3, SMARCB1, BCL7C, DPF2, SS18, BRD7
